Organism: Vanilla planifolia
Source: MapMan bin assignment (PLAZA 5.0)

3-ketoacyl-CoA synthase (19):
HPP92_006137 HPP92_016592 HPP92_020934 HPP92_000670 HPP92_002796 HPP92_009114 HPP92_020339 HPP92_005168 HPP92_008003 HPP92_019051 HPP92_021295 HPP92_020957 HPP92_008665 HPP92_005126 HPP92_007672 HPP92_023409 HPP92_016571 HPP92_023407 HPP92_008548

Subgroup 2 (3):
HPP92_004069, HPP92_019627, HPP92_004119

MapMan bin: Lipid metabolism > fatty acid biosynthesis > endoplasmic reticulum-localized fatty acid elongase (FAE) system > fatty acid elongation complex > condensing enzyme activities
Identifier: 5.1.6.1.4
Parent bin: Lipid metabolism > fatty acid biosynthesis > endoplasmic reticulum-localized fatty acid elongase (FAE) system > fatty acid elongation complex
Child terms with annotated genes: Lipid metabolism > fatty acid biosynthesis > endoplasmic reticulum-localized fatty acid elongase (FAE) system > fatty acid elongation complex > condensing enzyme activities > 3-ketoacyl-CoA synthase (KCS) (19); Lipid metabolism > fatty acid biosynthesis > endoplasmic reticulum-localized fatty acid elongase (FAE) system > fatty acid elongation complex > condensing enzyme activities > condensing enzyme (ELO) (3)
